Organism: Caldimonas thermodepolymerans. Proteins placed by automatic annotation (unreviewed entries).

Sub-pathway: XMP from IMP
Step 1 of 1: IMP dehydrogenase (EC 1.1.1.205). Genes: guaB (C1702_05155, A0A2S5T7M3)
  IMP + NAD(+) + H2O = XMP + NADH + H(+) [RHEA:11708]

Pathway: XMP biosynthesis via de novo pathway (purine metabolism) in Caldimonas thermodepolymerans.
